Carbon fixation pathways in prokaryotes - Brakhagea slesvicensis SH467
KEGG pathway bslv00720
Organism: Brakhagea slesvicensis SH467
Genes are placed on KEGG's reference pathway by orthology. The organism may not use every step.
Only part of this genome's gene assignments is listed here.
Class: Metabolism > Energy metabolism

Carbon fixation is an important pathway for autotrophs living in various environments. Plants and cyanobacteria fix CO2 as organic compounds using solar energy mainly by the reductive pentose phosphate cycle (also called Calvin cycle, Calvin-Benson cycle, or Calvin-Benson-Bassham cycle). There are, at least, five additional carbon fixation pathways known to exist in autotrophic bacteria and archaea, which differ in reducing compounds, energy source, and oxygen sensitivity of enzymes. (i) The reductive citric acid cycle (Arnon-Buchanan cycle) is found in microaerophiles and anaerobes, such as green sulfur bacteria. In one complete turn of this cycle, four molecules of CO2 are fixed by the enzymes that are sensitive to oxygen, resulting in the production of one molecule of oxaloacetate, which is itself an intermediate of the cycle. (ii) The reductive acetyl-CoA pathway (Wood-Ljungdahl pathway) is found in strictly anaerobic bacteria and archaea (Proteobacteria, Planctomycetes, Spirochaetes, and Euryarchaeota), some of which are methane-forming. A bifunctional enzyme, carbon monoxide dehydrogenase/acetyl-CoA synthase, catalyzes the reactions from CO2 to CO and from CO2 to a methyl group, and then to generate acetyl-CoA. (iii) The 3-hydroxypropionate bicycle is found in some green non-sulphur bacteria of the family Chloroflexaceae. In one complete turn of this bicycle, three molecules of bicarbonate are converted into one molecule of pyruvate. In addition, this bicycle provides the secondary benefit of useful intermediates for biosynthesis: acetyl-CoA, glyoxylate, and succinyl-CoA. (iv) The hydroxypropionate-hydroxybutyrate cycle is found in aerobic Crenarchaeota, Acidianus, Metallosphaera, and Sulfolobales. Some of the intermediates and the carboxylation reactions are the same as in the 3-hydroxypropionate bicycle. One complete turn of this cycle generates two molecules of acetyl-CoA, one of which is reutilized in the the cycle and the other is removed for cell material biosynthesis. (v) The dicarboxylate-hydroxybutyrate cycle was named after its intermediates: succinate (a kind of dicarboxylate) and hydroxybutyrate. This cycle has been found only in Ignicoccus hospitals, a strictly anaerobic hyperthermophilic archaea. Recent genome study suggests that this cycle may exist in Desulfurococcales (to which Ignicoccus belongs) and Thermoproteales (a taxon close to the origin of archaea). The first half of the cycle, from acetyl-CoA to succinate-CoA, corresponds to the reductive citric acid cycle and the latter half of the cycle, from succinate-CoA to two molecules of acetyl-CoA, corresponds to the hydroxypropionate-hydroxybutyrate cycle.

Reactions:
  Acetyl-CoA <=> Acetyl phosphate. Acetyl-CoA + Orthophosphate <=> CoA + Acetyl phosphate (R00230, EC 2.3.1.8). Catalysed by putative phosphotransacetylase: pduL (SH467x_000685).
